Menaquinone biosynthesis in Enterovibrio nigricans DSM 22720

Class: Quinol/quinone metabolism. Proteins placed by automatic annotation (unreviewed entries).

Sub-pathway: menaquinol from 1,4-dihydroxy-2-naphthoate
Step 1 of 2: 1,4-dihydroxy-2-naphthoate polyprenyltransferase (EC 2.5.1.74). Genes: menA (SAMN02745132_01063, A0A1T4U966)
  an all-trans-polyprenyl diphosphate + 1,4-dihydroxy-2-naphthoate + H(+) = a 2-demethylmenaquinol + CO2 + diphosphate [RHEA:26478]
Step 2 of 2: demethylmenaquinone methyltransferase (EC 2.1.1.163); 2-methoxy-6-polyprenyl-1,4-benzoquinol methylase (EC 2.1.1.201). Genes: ubiE (SAMN02745132_01108, A0A1T4U9Q4)
  a 2-demethylmenaquinol + S-adenosyl-L-methionine = a menaquinol + S-adenosyl-L-homocysteine + H(+) [RHEA:42640]
  a 2-methoxy-6-(all-trans-polyprenyl)benzene-1,4-diol + S-adenosyl-L-methionine = a 5-methoxy-2-methyl-3-(all-trans-polyprenyl)benzene-1,4-diol + S-adenosyl-L-homocysteine + H(+) [RHEA:28286]

Not placed at a step:
Member: o-succinylbenzoate synthase (EC 4.2.1.113). Genes: menC (SAMN02745132_02377, A0A1T4US75)
  (1R,6R)-6-hydroxy-2-succinyl-cyclohexa-2,4-diene-1-carboxylate = 2-succinylbenzoate + H2O [RHEA:10196]
Member: isochorismate synthase (EC 5.4.4.2). Genes: menF (SAMN02745132_02381, A0A1T4USA0)
  chorismate = isochorismate [RHEA:18985]
Member: 2-succinyl-5-enolpyruvyl-6-hydroxy-3-cyclohexene-1-carboxylic-acid synthase (EC 2.2.1.9). Genes: menD (SAMN02745132_02380, A0A1T4US60)
  isochorismate + 2-oxoglutarate + H(+) = 5-enolpyruvoyl-6-hydroxy-2-succinyl-cyclohex-3-ene-1-carboxylate + CO2 [RHEA:25593]
Member: 2-succinyl-6-hydroxy-2,4-cyclohexadiene-1-carboxylate synthase (EC 4.2.99.20). Genes: menH (SAMN02745132_02379, A0A1T4USY1)
  5-enolpyruvoyl-6-hydroxy-2-succinyl-cyclohex-3-ene-1-carboxylate = (1R,6R)-6-hydroxy-2-succinyl-cyclohexa-2,4-diene-1-carboxylate + pyruvate [RHEA:25597]
Member: 1,4-dihydroxy-2-naphthoyl-CoA synthase (EC 4.1.3.36). Genes: menB (SAMN02745132_02378, A0A1T4US62)
  2-succinylbenzoyl-CoA + H(+) = 1,4-dihydroxy-2-naphthoyl-CoA + H2O [RHEA:26562]
